Organism: Trifolium pratense
Source: MapMan bin assignment (PLAZA 5.0)

Genes assigned to this bin (1):
- TPR.G26154

MapMan bin: RNA processing > organelle machinery > ribonuclease activities > exo-/endoribonuclease (RNase J)
Identifier: 16.11.1.4
Parent bin: RNA processing > organelle machinery > ribonuclease activities
